EMBL GEMs Diaphorobacter polyhydroxybutyrativorans SL 205: Oxidative Phosphorylation
Organism: Diaphorobacter polyhydroxybutyrativorans SL 205
29 reactions and 43 genes.
The model file names no subsystems; reactions are grouped by the subsystem or pathway that their identifiers have in BiGG, VMH, KEGG or MetaCyc, so a group may be only a fragment of its pathway.

1. Cytochrome oxidase bd (ubiquinol-8: 2 protons)
   2 H+ [cytosol] + 0.5 O2 [cytosol] + Ubiquinol-8 [cytosol] -> H2O [cytosol] + Ubiquinone-8 [cytosol] + 2 H+ [extracellular space]
   Genes: BA022_RS04465 and cydB

2. Cytochrome oxidase bd (ubiquinol-8: 2 protons) (periplasm)
   2 H+ [cytosol] + 0.5 O2 [cytosol] + Ubiquinol-8 [cytosol] -> H2O [cytosol] + Ubiquinone-8 [cytosol] + 2 H+ [periplasm]
   Genes: BA022_RS04465 and cydB

3. Cytochrome oxidase bo3 (ubiquinol-8: 2.5 protons)
   2.5 H+ [cytosol] + 0.5 O2 [cytosol] + Ubiquinol-8 [cytosol] -> H2O [cytosol] + Ubiquinone-8 [cytosol] + 2.5 H+ [extracellular space]
   Genes: cyoD and cyoC and cyoB and cyoA

4. Cytochrome oxidase bo3 (ubiquinol-8: 4 protons) (periplasm)
   4 H+ [cytosol] + 0.5 O2 [cytosol] + Ubiquinol-8 [cytosol] -> H2O [cytosol] + Ubiquinone-8 [cytosol] + 4 H+ [periplasm]
   Genes: cyoD and cyoC and cyoB and cyoA

5. Glucose dehydrogenase (ubiquinone-8 as acceptor) (periplasm)
   Ubiquinone-8 [cytosol] + D-Glucose [periplasm] + H2O [periplasm] -> Ubiquinol-8 [cytosol] + D-Gluconate [periplasm] + H+ [periplasm]
   Genes: BA022_RS05155

6. L-Lactate dehydrogenase (ubiquinone), EC 1.1.2.3
   L-Lactate + Ubiquinone-8 -> Pyruvate + Ubiquinol-8  (cytosol)
   Genes: BA022_RS18670

7. NADH dehydrogenase (ubiquinone-8 )
   H+ + Nicotinamide adenine dinucleotide - reduced + Ubiquinone-8 -> Nicotinamide adenine dinucleotide + Ubiquinol-8  (cytosol)
   Genes: BA022_RS05460

8. NADH dehydrogenase (demethylmenaquinone-8 & 0 protons)
   2-Demethylmenaquinone 8 + H+ + Nicotinamide adenine dinucleotide - reduced -> 2-Demethylmenaquinol 8 + Nicotinamide adenine dinucleotide  (cytosol)
   Genes: BA022_RS05460

9. NADPH Quinone Reductase (Ubiquinone-8)
   H+ + Nicotinamide adenine dinucleotide phosphate - reduced + Ubiquinone-8 -> Nicotinamide adenine dinucleotide phosphate + Ubiquinol-8  (cytosol)
   Genes: BA022_RS00025

10. NAD transhydrogenase, EC 1.6.1.3
   Nicotinamide adenine dinucleotide + Nicotinamide adenine dinucleotide phosphate - reduced -> Nicotinamide adenine dinucleotide - reduced + Nicotinamide adenine dinucleotide phosphate  (cytosol)
   Genes: BA022_RS16410 and BA022_RS16425

11. Nitrate reductase (Ubiquinol-8)
   2 H+ [cytosol] + Nitrate [cytosol] + Ubiquinol-8 [cytosol] -> H2O [cytosol] + Nitrite [cytosol] + Ubiquinone-8 [cytosol] + 2 H+ [extracellular space]
   Genes: BA022_RS13100 and narH and narI and narJ

12. Nitrite Reductase (NADH), EC 1.7.1.4
   5 H+ + 3 Nicotinamide adenine dinucleotide - reduced + Nitrite -> 2 H2O + 3 Nicotinamide adenine dinucleotide + Ammonium  (cytosol)
   Genes: nirD and nirB

13. Nitrate reductase (Ubiquinol-8) (periplasm)
   2 H+ [cytosol] + Nitrate [cytosol] + Ubiquinol-8 [cytosol] -> H2O [cytosol] + Nitrite [cytosol] + Ubiquinone-8 [cytosol] + 2 H+ [periplasm]
   Genes: BA022_RS13100 and narH and narI and narJ

14. QRr
   H+ + Nicotinamide adenine dinucleotide phosphate - reduced + Ubiquinone -> Nicotinamide adenine dinucleotide phosphate + Ubiquinol  (cytosol)
   Genes: BA022_RS10690

15. Succinate dehyrdogenase
   Flavin adenine dinucleotide reduced + Ubiquinone-8 -> Flavin adenine dinucleotide oxidized + Ubiquinol-8  (cytosol)
   Genes: sdhA and sdhC and sdhD and BA022_RS02305

16. Succinate dehydrogenase (irreversible)
   Ubiquinone-8 + Succinate -> Fumarate + Ubiquinol-8  (cytosol)
   Genes: sdhA and sdhC and sdhD and BA022_RS02305

17. NAD(P) transhydrogenase, EC 1.6.1.1
   Nicotinamide adenine dinucleotide - reduced [cytosol] + Nicotinamide adenine dinucleotide phosphate [cytosol] + 2 H+ [extracellular space] -> 2 H+ [cytosol] + Nicotinamide adenine dinucleotide [cytosol] + Nicotinamide adenine dinucleotide phosphate - reduced [cytosol]
   Genes: BA022_RS16410 and BA022_RS16425

18. NAD(P) transhydrogenase (periplasm), EC 1.6.1.1
   Nicotinamide adenine dinucleotide - reduced [cytosol] + Nicotinamide adenine dinucleotide phosphate [cytosol] + 2 H+ [periplasm] -> 2 H+ [cytosol] + Nicotinamide adenine dinucleotide [cytosol] + Nicotinamide adenine dinucleotide phosphate - reduced [cytosol]
   Genes: BA022_RS16410 and BA022_RS16425

19. Thioredoxin reductase (NADPH), EC 1.8.1.9
   H+ + Nicotinamide adenine dinucleotide phosphate - reduced + Oxidized thioredoxin -> Nicotinamide adenine dinucleotide phosphate + Reduced thioredoxin  (cytosol)
   Genes: trxC or BA022_RS03465 or trxB or ahpF or BA022_RS03660 or (trxC and trxB) or (trxA and trxB) or (trxB and trxA)

20. Crotonobetainyl-CoA: carnitine CoA transferase, EC 2.8.3.21
   L-Carnitine + Crotonobetainyl-CoA <-> L-Carnitinyl-CoA + Crotonobetaine  (cytosol)
   Genes: BA022_RS01945

21. Carnityl-CoA dehydratse, EC 4.2.1.149
   L-Carnitinyl-CoA <-> Crotonobetainyl-CoA + H2O  (cytosol)
   Genes: BA022_RS14645

22. CYO1b
   0.5 O2 + 2 Ferrocytochrome c C42H53FeN8O6S2 -> H2O + 2 Ferricytochrome c  (cytosol)
   Genes: (ccoN and ccoO and BA022_RS10015 and ccoP) or (ctaD and coxB and BA022_RS18435 and BA022_RS18445)

23. CYO1 KT
   2 H+ [cytosol] + Ubiquinol-8 [cytosol] + 2 Ferricytochrome c [cytosol] -> Ubiquinone-8 [cytosol] + 2 H+ [periplasm] + 2 Ferrocytochrome c C42H53FeN8O6S2 [cytosol]
   Genes: BA022_RS11220 and petA and BA022_RS11225

24. Cytochrome oxidase bd (menaquinol-8: 2 protons) (periplasm)
   2 H+ [cytosol] + Menaquinol 8 [cytosol] + 0.5 O2 [cytosol] -> H2O [cytosol] + Menaquinone 8 [cytosol] + 2 H+ [periplasm]
   Genes: BA022_RS04465 and cydB

25. L-Lactate dehydrogenase (menaquinone), EC 1.1.2.3
   L-Lactate + Menaquinone 8 -> Menaquinol 8 + Pyruvate  (cytosol)
   Genes: BA022_RS18670

26. Nitrate reductase (Menaquinol-8)
   2 H+ [cytosol] + Menaquinol 8 [cytosol] + Nitrate [cytosol] -> H2O [cytosol] + Menaquinone 8 [cytosol] + Nitrite [cytosol] + 2 H+ [extracellular space]
   Genes: BA022_RS13100 and narH and narI and narJ

27. NADH dehydrogenase (menaquinone-8 & 0 protons)
   H+ + Menaquinone 8 + Nicotinamide adenine dinucleotide - reduced -> Menaquinol 8 + Nicotinamide adenine dinucleotide  (cytosol)
   Genes: wrbA or BA022_RS05460

28. Nitrate reductase (Menaquinol-8) (periplasm)
   2 H+ [cytosol] + Menaquinol 8 [cytosol] + Nitrate [cytosol] -> H2O [cytosol] + Menaquinone 8 [cytosol] + Nitrite [cytosol] + 2 H+ [periplasm]
   Genes: BA022_RS13100 and narH and narI and narJ

29. NADPH Quinone Reductase (Menaquinone-8)
   H+ + Menaquinone 8 + Nicotinamide adenine dinucleotide phosphate - reduced -> Menaquinol 8 + Nicotinamide adenine dinucleotide phosphate  (cytosol)
   Genes: wrbA

Genes: BA022_RS01945, BA022_RS14645, ccoN, ccoO, BA022_RS10015, ccoP, ctaD, coxB, BA022_RS18435, BA022_RS18445, BA022_RS11220, petA, BA022_RS11225, BA022_RS04465, cydB, cyoD, cyoC, cyoB, cyoA, BA022_RS05155, BA022_RS18670, wrbA, BA022_RS05460, BA022_RS00025, BA022_RS16410, BA022_RS16425, BA022_RS13100, narH, narI, narJ, nirD, nirB, BA022_RS10690, sdhA, sdhC, sdhD, BA022_RS02305, trxC, BA022_RS03465, trxB, ahpF, BA022_RS03660, trxA